Pathway: Butanoate metabolism - Komagataeibacter nataicola
KEGG pathway kna00650
Organism: Komagataeibacter nataicola (Prokaryotes > Bacteria > Alphaproteobacteria > Komagataeibacter)
The steps and any description are KEGG's general ones. This genome's genes are matched to them by orthology.
Class: Metabolism > Carbohydrate metabolism

GABA (gamma-Aminobutyrate) shunt (module M00027, partly present)
1) L-Glutamate => 4-Aminobutanoate. Reaction R00261. No gene is listed for this step.
2) 4-Aminobutanoate <=> Succinate semialdehyde. 4-Aminobutanoate + Pyruvate <=> Succinate semialdehyde + L-Alanine (R10178, EC 2.6.1.96). Catalysed by 4-aminobutyrate---pyruvate transaminase: B0W47_15385, B0W47_15750.
3) Succinate semialdehyde => Succinate. Succinate semialdehyde + NAD+ + H2O <=> Succinate + NADH + H+ (R00713, EC 1.2.1.16). Catalysed by succinate-semialdehyde dehydrogenase / glutarate-semialdehyde dehydrogenase: gabD (B0W47_06370), B0W47_15675, B0W47_15780, B0W47_16415, B0W47_01320, B0W47_11055, gabD (B0W47_00195). Alternatively: Succinate semialdehyde + NADP+ + H2O <=> Succinate + NADPH + H+ (R00714, EC 1.2.1.16, 1.2.1.79). Catalysed by succinate-semialdehyde dehydrogenase / glutarate-semialdehyde dehydrogenase: gabD, B0W47_15675, B0W47_15780, B0W47_16415, B0W47_01320, B0W47_11055.

Further reactions
- Succinate <=> Fumarate. Quinone + Succinate <=> Hydroquinone + Fumarate (R02164, EC 1.3.5.1). Catalysed by succinate dehydrogenase flavoprotein subunit: B0W47_09905; succinate dehydrogenase iron-sulfur subunit: B0W47_09900; succinate dehydrogenase cytochrome b subunit: B0W47_09915; succinate dehydrogenase membrane anchor subunit: B0W47_09910.
- (R)-Malate <=> Pyruvate. (R)-Malate + NAD+ <=> Pyruvate + CO2 + NADH + H+ (R00215, EC 1.1.1.83). Catalysed by tartrate dehydrogenase/decarboxylase / D-malate dehydrogenase: B0W47_06400.
- Pyruvate => (S)-2-Acetolactate. (S)-2-Acetolactate + CO2 <=> 2 Pyruvate (R00226, EC 2.2.1.6). Catalysed by acetolactate synthase I/II/III large subunit: B0W47_07350, B0W47_08700; acetolactate synthase I/III small subunit: B0W47_08695.
- (S)-2-Acetolactate => (R)-Acetoin. (S)-2-Acetolactate <=> (R)-Acetoin + CO2 (R02948, EC 4.1.1.5). Catalysed by acetolactate decarboxylase: B0W47_07355.
- Succinyl-CoA <=> Succinate. Succinyl-CoA + Acetate <=> Acetyl-CoA + Succinate (R10343, EC 2.8.3.18). Catalysed by succinyl-CoA:acetate CoA-transferase: B0W47_02970.
